Photosynthesis > photophosphorylation > chlororespiration > NADH dehydrogenase-like (NDH) complex > membrane subcomplex M > component NdhB
Pisum sativum, MapMan bin assignment (PLAZA 5.0)

Identifier: 1.1.8.1.1.2
Parent bin: Photosynthesis > photophosphorylation > chlororespiration > NADH dehydrogenase-like (NDH) complex > membrane subcomplex M

Genes assigned to this bin (1):
- Psat5g286120
